One subsystem of EMBL GEMs Zavarzinella formosa DSM 19928, a genome-scale metabolic model of Zavarzinella formosa DSM 19928: 4 reactions and 1 gene.
The model file names no subsystems; reactions are grouped by the subsystem or pathway that their identifiers have in BiGG, VMH, KEGG or MetaCyc, so a group may be only a fragment of its pathway.

1. Betaine-homocysteine S-methyltransferase, EC 2.1.1.5
   Glycine betaine + L-Homocysteine → L-Methionine + N,N-Dimethylglycine  (cytosol)

2. DMGDH
   FAD + H2O + N,N-Dimethylglycine ⇌ FADH2 + Formaldehyde + Sarcosine  (cytosol)

3. Glycine-cleavage complex, EC 1.4.4.2
   Glycine + H+ + Lipoylprotein → CO2 + S Aminomethyldihydrolipoylprotein  (cytosol)

4. SER AL, EC 4.3.1.19
   L-Serine → H+ + Pyruvate + Ammonia  (cytosol)
   Genes: WP_020470336.1

Subsystem: Glycine, serine and threonine metabolism